A KEGG organism pathway
Organism: Halobaculum sp. CBA1158 (Prokaryotes > Archaea > Methanobacteriota > Halobaculum)
Genes are placed on KEGG's reference pathway by orthology. The organism may not use every step.

Reaction sequence 1:
1. D-Gluconic acid => 2-Dehydro-3-deoxy-D-gluconate. D-Gluconic acid <=> 2-Dehydro-3-deoxy-D-gluconate + H2O (R01538, EC 4.2.1.140). Catalysed by gluconate/galactonate dehydratase: Hbl1158_11715.
2. 2-Dehydro-3-deoxy-D-gluconate => 2-Dehydro-3-deoxy-6-phospho-D-gluconate. ATP + 2-Dehydro-3-deoxy-D-gluconate <=> ADP + 2-Dehydro-3-deoxy-6-phospho-D-gluconate (R01541, EC 2.7.1.178). Catalysed by 2-dehydro-3-deoxyglucono/galactono-kinase: Hbl1158_05260.
3. 2-Dehydro-3-deoxy-6-phospho-D-gluconate <=> D-Glyceraldehyde 3-phosphate + Pyruvate (R05605, EC 4.1.2.14, 4.1.2.55). Catalysed by 2-dehydro-3-deoxy-phosphogluconate/2-dehydro-3-deoxy-6-phosphogalactonate aldolase: Hbl1158_12555.
4. D-Glyceraldehyde 3-phosphate => 3-Phospho-D-glyceroyl phosphate. D-Glyceraldehyde 3-phosphate + Orthophosphate + NAD+ <=> 3-Phospho-D-glyceroyl phosphate + NADH + H+ (R01061, EC 1.2.1.12, 1.2.1.59). Catalysed by glyceraldehyde 3-phosphate dehydrogenase (phosphorylating): gap (Hbl1158_04165); glyceraldehyde-3-phosphate dehydrogenase (NAD(P)+) (phosphorylating): Hbl1158_05285. Alternatively: D-Glyceraldehyde 3-phosphate + Orthophosphate + NADP+ <=> 3-Phospho-D-glyceroyl phosphate + NADPH + H+ (R01063, EC 1.2.1.59). Catalysed by glyceraldehyde-3-phosphate dehydrogenase (NAD(P)+) (phosphorylating): Hbl1158_05285.
5. 3-Phospho-D-glyceroyl phosphate => 3-Phospho-D-glycerate. ATP + 3-Phospho-D-glycerate <=> ADP + 3-Phospho-D-glyceroyl phosphate (R01512, EC 2.7.2.3). Catalysed by phosphoglycerate kinase: Hbl1158_05290.

Reaction sequence 2 (genes listed for only part of it):
1. beta-D-Glucose 6-phosphate => D-Glucono-1,5-lactone 6-phosphate. beta-D-Glucose 6-phosphate + NAD+ <=> D-Glucono-1,5-lactone 6-phosphate + NADH + H+ (R10907, EC 1.1.1.388). Catalysed by NAD+ dependent glucose-6-phosphate dehydrogenase: Hbl1158_04965.
2. D-Glucono-1,5-lactone 6-phosphate => 6-Phospho-D-gluconate. Reaction R02035. No gene is listed for this step.
3. 6-Phospho-D-gluconate => D-Ribulose 5-phosphate. 6-Phospho-D-gluconate + NADP+ <=> D-Ribulose 5-phosphate + CO2 + NADPH + H+ (R01528, EC 1.1.1.44). Catalysed by 6-phosphogluconate dehydrogenase: Hbl1158_00175. Alternatively: 6-Phospho-D-gluconate + NAD+ <=> D-Ribulose 5-phosphate + CO2 + NADH + H+ (R10221, EC 1.1.1.343). Catalysed by 6-phosphogluconate dehydrogenase: Hbl1158_00175.

Further reactions:
D-Ribulose 5-phosphate <=> D-Ribose 5-phosphate. D-Ribose 5-phosphate <=> D-Ribulose 5-phosphate (R01056, EC 5.3.1.6). Catalysed by ribose 5-phosphate isomerase A: rpiA (Hbl1158_01790).
D-Fructose 6-phosphate <=> alpha-D-Glucose 6-phosphate. alpha-D-Glucose 6-phosphate <=> D-Fructose 6-phosphate (R13199, EC 5.3.1.9). Catalysed by glucose-6-phosphate isomerase: Hbl1158_13920.
alpha-D-Glucose 6-phosphate <=> beta-D-Glucose 6-phosphate (R02739, EC 5.3.1.9). Catalysed by glucose-6-phosphate isomerase: Hbl1158_13920.
D-Fructose 1,6-bisphosphate <=> D-Glyceraldehyde 3-phosphate. D-Fructose 1,6-bisphosphate <=> Glycerone phosphate + D-Glyceraldehyde 3-phosphate (R01068, EC 4.1.2.13). Catalysed by fructose-bisphosphate aldolase, class I: Hbl1158_11820; fructose-bisphosphate aldolase / 2-amino-3,7-dideoxy-D-threo-hept-6-ulosonate synthase: Hbl1158_05910.
D-Ribose 5-phosphate <=> 5-Phospho-alpha-D-ribose 1-diphosphate. ATP + D-Ribose 5-phosphate <=> AMP + 5-Phospho-alpha-D-ribose 1-diphosphate (R01049, EC 2.7.6.1). Catalysed by ribose-phosphate pyrophosphokinase: prs (Hbl1158_02185).
D-Glyceraldehyde => D-Glycerate. D-Glyceraldehyde + H2O + Oxidized ferredoxin <=> D-Glycerate + H+ + Reduced ferredoxin (R08571, EC 1.2.7.5). Catalysed by aldehyde:ferredoxin oxidoreductase: Hbl1158_13500, Hbl1158_13665, Hbl1158_16055.
D-Fructose 1,6-bisphosphate => D-Fructose 6-phosphate. D-Fructose 1,6-bisphosphate + H2O <=> D-Fructose 6-phosphate + Orthophosphate (R00762, EC 3.1.3.11). Catalysed by fructose-1,6-bisphosphatase I: Hbl1158_11815.
alpha-D-Glucose 6-phosphate <=> beta-D-Fructose 6-phosphate (R02740, EC 5.3.1.9). Catalysed by glucose-6-phosphate isomerase: Hbl1158_13920.
D-Glycerate => 2-Phospho-D-glycerate. D-Glycerate + ATP <=> 2-Phospho-D-glycerate + ADP (R08572, EC 2.7.1.165). Catalysed by glycerate 2-kinase: Hbl1158_15690.
D-Glucose => D-Glucono-1,5-lactone. D-Glucose + Quinone <=> D-Glucono-1,5-lactone + Hydroquinone (R00305, EC 1.1.5.9). Catalysed by glucose dehydrogenase: Hbl1158_15060.
D-Ribose <=> D-Ribose 5-phosphate. ATP + D-Ribose <=> ADP + D-Ribose 5-phosphate (R01051, EC 2.7.1.15). Catalysed by ribokinase: Hbl1158_03480.
alpha-D-Ribose 1-phosphate <=> D-Ribose 5-phosphate (R01057, EC 5.4.2.2, 5.4.2.7). Catalysed by phosphomannomutase / phosphoglucomutase: glmM (Hbl1158_01170); phosphopentomutase: Hbl1158_12090.
2-Deoxy-D-ribose 1-phosphate <=> 2-Deoxy-D-ribose 5-phosphate (R02749, EC 5.4.2.7). Catalysed by phosphopentomutase: Hbl1158_12090.
2-Deoxy-D-ribose 5-phosphate <=> D-Glyceraldehyde 3-phosphate. 2-Deoxy-D-ribose 5-phosphate <=> D-Glyceraldehyde 3-phosphate + Acetaldehyde (R01066, EC 4.1.2.4). Catalysed by deoxyribose-phosphate aldolase: deoC (Hbl1158_05755).
Deoxyribose <=> 2-Deoxy-D-ribose 5-phosphate. 2-Deoxy-D-ribose 5-phosphate + ADP <=> Deoxyribose + ATP (R02750, EC 2.7.1.15). Catalysed by ribokinase: Hbl1158_03480.
alpha-D-Ribose 1-phosphate => D-Ribose 1,5-bisphosphate. alpha-D-Ribose 1-phosphate + ATP <=> D-Ribose 1,5-bisphosphate + ADP (R13089, EC 2.7.1.239). Catalysed by alpha-D-ribose-1-phosphate 5-kinase (ATP): Hbl1158_08355.

Other genes on the map:
Hbl1158_07660: glucose 1-dehydrogenase [K22969; EC 1.1.1.47]

The pathway described above: Pentose phosphate pathway - Halobaculum sp. CBA1158
KEGG pathway hacb00030
Class: Metabolism > Carbohydrate metabolism

Modules complete in this genome:
PRPP biosynthesis, ribose-5P => PRPP (M00005)
Semi-phosphorylative Entner-Doudoroff pathway, gluconate => glycerate-3P (M00308)
